One subsystem of EMBL GEMs Desulfomonile tiedjei DSM 6799, a genome-scale metabolic model of Desulfomonile tiedjei DSM 6799: 12 reactions and 11 genes.
The model file names no subsystems; reactions are grouped by the subsystem or pathway that their identifiers have in BiGG, VMH, KEGG or MetaCyc, so a group may be only a fragment of its pathway.

1. Aspartate kinase, EC 2.7.2.4
   L-Aspartate + ATP <-> 4-Phospho-L-aspartate + ADP  (cytosol)
   Genes: WP_014810800.1

2. Aspartate-semialdehyde dehydrogenase, EC 1.2.1.11
   L-Aspartate 4-semialdehyde + NADP+ + Phosphate <-> 4-Phospho-L-aspartate + H+ + NADPH  (cytosol)
   Genes: WP_041286936.1

3. L-allo-threonine dehydrogenase, EC 1.1.1.381
   L-Allo-threonine + NADP+ <-> L-2-Amino-3-oxobutanoate + H+ + NADPH  (cytosol)

4. Homoserine dehydrogenase (NADPH), EC 1.1.1.3
   L-Homoserine + NADP+ <-> L-Aspartate 4-semialdehyde + H+ + NADPH  (cytosol)
   Genes: WP_014809552.1

5. Dihydrodipicolinate synthase
   L-Aspartate 4-semialdehyde + Pyruvate -> 2,3-Dihydrodipicolinate + H+ + 2 H2O  (cytosol)
   Genes: WP_014810876.1

6. Dihydrodipicolinate reductase (NADPH), EC 1.3.1.26
   2,3-Dihydrodipicolinate + H+ + NADPH -> NADP+ + 2,3,4,5-Tetrahydrodipicolinate  (cytosol)
   Genes: WP_014810875.1

7. Tetrahydrodipicolinate succinylase, EC 2.3.1.117
   H2O + Succinyl-CoA + 2,3,4,5-Tetrahydrodipicolinate -> CoA + N-Succinyl-2-L-amino-6-oxoheptanedioate  (cytosol)
   Genes: WP_014810638.1

8. Succinyldiaminopimelate transaminase, EC 2.6.1.17
   2-Oxoglutarate + N-Succinyl-LL-2,6-diaminoheptanedioate <-> L-Glutamate + N-Succinyl-2-L-amino-6-oxoheptanedioate  (cytosol)
   Genes: WP_014809079.1

9. Succinyl-diaminopimelate desuccinylase, EC 3.5.1.18
   H2O + N-Succinyl-LL-2,6-diaminoheptanedioate -> LL-2,6-Diaminoheptanedioate + Succinate  (cytosol)
   Genes: WP_041285993.1

10. Diaminopimelate epimerase, EC 5.1.1.7
   LL-2,6-Diaminoheptanedioate <-> Meso-2,6-Diaminoheptanedioate  (cytosol)
   Genes: WP_014811507.1

11. Diaminopimelate decarboxylase, EC 4.1.1.20
   Meso-2,6-Diaminoheptanedioate + H+ -> CO2 + L-Lysine  (cytosol)
   Genes: WP_014810877.1

12. Threonine synthase, EC 4.2.3.1
   H2O + O-Phospho-L-homoserine -> Phosphate + L-Threonine  (cytosol)
   Genes: WP_014809553.1

Genes: WP_041286936.1, WP_014810800.1, WP_014810877.1, WP_014811507.1, WP_014810875.1, WP_014810876.1, WP_014809552.1, WP_041285993.1, WP_014809079.1, WP_014810638.1, WP_014809553.1

Subsystem: Threonine and Lysine Metabolism